Target: Trpc1
Organism: Mus musculus (translated from human by orthology)
Evidence: text mining, prediction, high-throughput screens or automatic expansion of pathway diagrams; not curated as such by hand
Identifier: B2RPS7

Text-mined or predicted regulation:
1. Hnf4a (Hepatocyte nuclear factor 4-alpha) induces transcription of Trpc1 [ExTRI, PAZAR, DoRothEA confidence D; PMID 18184923]
2. Transcription factors without a cited paper, each regulates transcription of Trpc1: Arid2 [ReMap, DoRothEA confidence D]; Ctcf, Fos, Gata2, Prdm14, Tfap2c, Znf263 [PAZAR, DoRothEA confidence D]